Organism: Marinobacter litoralis. Proteins placed by automatic annotation (unreviewed entries).

Sub-pathway: L-glutamate 5-semialdehyde from L-glutamate
Step 1 of 2: glutamate 5-kinase (EC 2.7.2.11). Genes: proB (DOQ08_03123, A0A3M2R9P6)
  L-glutamate + ATP = L-glutamyl 5-phosphate + ADP [RHEA:14877]
Step 2 of 2: glutamate-5-semialdehyde dehydrogenase (EC 1.2.1.41). Genes: proA (DOQ08_00061, A0A3M2RJH8)
  L-glutamate 5-semialdehyde + phosphate + NADP(+) = L-glutamyl 5-phosphate + NADPH + H(+) [RHEA:19541]

Sub-pathway: L-proline from L-glutamate 5-semialdehyde
Step 1 of 1: pyrroline-5-carboxylate reductase (EC 1.5.1.2). Genes: proC (DOQ08_02024, A0A3M2RBB5)
  L-proline + NADP(+) = (S)-1-pyrroline-5-carboxylate + NADPH + 2 H(+) [RHEA:14109]
  L-proline + NAD(+) = (S)-1-pyrroline-5-carboxylate + NADH + 2 H(+) [RHEA:14105]

Pathway: L-proline biosynthesis (amino-acid biosynthesis) in Marinobacter litoralis.
